Heme O biosynthesis in Rhizobacter terrae

Class: Porphyrin-containing compound metabolism. Proteins placed by automatic annotation (unreviewed entries).

Sub-pathway: heme O from protoheme
Step 1 of 1: heme o synthase (EC 2.5.1.141). Genes: ctaB (DZC73_27100, A0A3N7JJQ9)
  heme b + (2E,6E)-farnesyl diphosphate + H2O = Fe(II)-heme o + diphosphate [RHEA:28070]
